# A6I4C8
Organism: Rattus norvegicus (translated from human by orthology)
Evidence: text mining, prediction, high-throughput screens or automatic expansion of pathway diagrams; not curated as such by hand
Identifier: A6I4C8

Text-mined or predicted regulation:
1. Transcription factors without a cited paper, each regulates transcription of A6I4C8: A0A8I5ZMQ8, Egr1, Ets1, Foxa1, Gata3, Hnf4a, Runx1, Tal1, Tfap2c [PAZAR, DoRothEA confidence D]